L-valine degradation in Jannaschia faecimaris

Class: Amino-acid degradation. Proteins placed by automatic annotation (unreviewed entries).

Member: 3-hydroxyisobutyrate dehydrogenase (EC 1.1.1.31). Genes: SAMN05444004_11216 (A0A1H3SI27)
  3-hydroxy-2-methylpropanoate + NAD(+) = 2-methyl-3-oxopropanoate + NADH + H(+) [RHEA:17681]
